Glycine cleavage in Truepera radiovictrix DSM 17093

Genome GCF_000092425.1 (Deinococcota); 5 of 5 orthologous groups present.

- GcvP1, Glycine cleavage system protein P (pyridoxal-binding), N-terminal domain (COG0403; EC 1.4.4.2): TRAD_RS05380 (WP_013177577.1, 452 aa)
- GcvP2, Glycine cleavage system protein P (pyridoxal-binding), C-terminal domain (COG1003; EC 1.4.4.2): TRAD_RS05375 (WP_013177576.1, 501 aa)
- GcvT, Glycine cleavage system protein T (aminomethyltransferase) (COG0404; EC 2.1.2.10): TRAD_RS05390 (WP_013177579.1, 362 aa)
- GcvH, Glycine cleavage system protein H (lipoate-binding) (COG0509): TRAD_RS05385 (WP_013177578.1, 127 aa)
- Lpd, Dihydrolipoyl dehydrogenase (COG1249; EC 1.8.1.4): TRAD_RS04505 (WP_013177405.1, 461 aa), TRAD_RS07230 (WP_013177949.1, 460 aa), TRAD_RS10520 (WP_013178595.1, 461 aa)
